Organism: Bradyrhizobium retamae. Proteins placed by automatic annotation (unreviewed entries).

Sub-pathway: sn-glycerol 3-phosphate from glycerol
Step 1 of 1: glycerol kinase (EC 2.7.1.30). Genes: glpK (CQ13_00610, A0A0R3NDS0)
  glycerol + ATP = sn-glycerol 3-phosphate + ADP + H(+) [RHEA:21644]

Pathway: glycerol degradation via glycerol kinase pathway (polyol metabolism) in Bradyrhizobium retamae.
